MapMan bin: Cell wall organisation > lignin > monolignol biosynthesis > hydroxycinnamoyl-CoA:quinate/shikimate O-hydroxycinnamoyltransferase (HCT)
Species: Triticum dicoccoides
Database: MapMan bin assignment (PLAZA 5.0)
Identifier: 21.6.1.1
Parent bin: Cell wall organisation > lignin > monolignol biosynthesis

Genes assigned to this bin (6):
LOC119282832, LOC119317085, LOC119355619, LOC119364799, TRIDC1BG000740, TRIDC6BG040580
